# RNA biosynthesis > RNA polymerase II-dependent transcription > transcription co-activation > MEDIATOR complex > head module > component MED28

Organism: Secale cereale
Source: MapMan bin assignment (PLAZA 5.0)

Genes assigned to this bin (2):
- GWHGASIY001279
- GWHGASIY001277

Identifier: 15.3.4.4.1.9
Parent bin: RNA biosynthesis > RNA polymerase II-dependent transcription > transcription co-activation > MEDIATOR complex > head module
